Organism: Fischerella thermalis JSC-11. Proteins placed by automatic annotation (unreviewed entries).

Sub-pathway: (S)-dihydroorotate from bicarbonate
Step 1 of 3: carbamoyl-phosphate synthase (glutamine-hydrolyzing) (EC 6.3.5.5); glutaminase (EC 3.5.1.2). Genes: carA (FJSC11DRAFT_0352, G6FNA5)
  hydrogencarbonate + L-glutamine + 2 ATP + H2O = carbamoyl phosphate + L-glutamate + 2 ADP + phosphate + 2 H(+) [RHEA:18633]
  L-glutamine + H2O = L-glutamate + NH4(+) [RHEA:15889]
Step 1 of 3: carbamoyl-phosphate synthase (glutamine-hydrolyzing) (EC 6.3.5.5); carbamoyl-phosphate synthase (ammonia) (EC 6.3.4.16). Genes: carB (FJSC11DRAFT_1586, G6FRT9)
  hydrogencarbonate + L-glutamine + 2 ATP + H2O = carbamoyl phosphate + L-glutamate + 2 ADP + phosphate + 2 H(+) [RHEA:18633]
  hydrogencarbonate + NH4(+) + 2 ATP = carbamoyl phosphate + 2 ADP + phosphate + 2 H(+) [RHEA:18029]
Step 2 of 3: aspartate carbamoyltransferase (EC 2.1.3.2). Genes: pyrB (FJSC11DRAFT_0724, G6FPE4)
  carbamoyl phosphate + L-aspartate = N-carbamoyl-L-aspartate + phosphate + H(+) [RHEA:20013]

Sub-pathway: orotate from (S)-dihydroorotate (quinone route)
Step 1 of 1: dihydroorotate dehydrogenase (quinone) (EC 1.3.5.2). Genes: pyrD (FJSC11DRAFT_0295, G6FN48)
  (S)-dihydroorotate + a quinone = orotate + a quinol [RHEA:30187]

Sub-pathway: UMP from orotate
Step 1 of 2: orotate phosphoribosyltransferase (EC 2.4.2.10). Genes: pyrE (FJSC11DRAFT_4296, G6FZJ7)
  orotidine 5'-phosphate + diphosphate = orotate + 5-phospho-alpha-D-ribose 1-diphosphate [RHEA:10380]
Step 2 of 2: orotidine-5'-phosphate decarboxylase (EC 4.1.1.23). Genes: pyrF (FJSC11DRAFT_2798, G6FVA1)
  orotidine 5'-phosphate + H(+) = UMP + CO2 [RHEA:11596]

Not placed at a step:
Other members. Genes: FJSC11DRAFT_0720 (G6FPE0)

Pathway: UMP biosynthesis via de novo pathway (pyrimidine metabolism) in Fischerella thermalis JSC-11.
